# Arginine biosynthesis - Paracoccus stylophorae
KEGG pathway pstl00220
Organism: Paracoccus stylophorae (Prokaryotes > Bacteria > Alphaproteobacteria > Paracoccus)
Genes are placed on KEGG's reference pathway by orthology. The organism may not use every step.
Class: Metabolism > Amino acid metabolism

[Ornithine biosynthesis, glutamate => ornithine (module M00028, complete in this genome)]
Step 1: L-Glutamate => N-Acetyl-L-glutamate. Acetyl-CoA + L-Glutamate <=> CoA + N-Acetyl-L-glutamate (R00259, EC 2.3.1.1). Catalysed by glutamate N-acetyltransferase / amino-acid N-acetyltransferase: argJ (JHW45_14785).
Step 2: N-Acetyl-L-glutamate => N-Acetyl-L-glutamate 5-phosphate. ATP + N-Acetyl-L-glutamate <=> ADP + N-Acetyl-L-glutamate 5-phosphate (R02649, EC 2.7.2.8). Catalysed by acetylglutamate kinase: argB (JHW45_07980).
Step 3: N-Acetyl-L-glutamate 5-phosphate => N-Acetyl-L-glutamate 5-semialdehyde. N-Acetyl-L-glutamate 5-semialdehyde + Orthophosphate + NADP+ <=> N-Acetyl-L-glutamate 5-phosphate + NADPH + H+ (R03443, EC 1.2.1.38). Catalysed by N-acetyl-gamma-glutamyl-phosphate reductase: argC (JHW45_02805).
Step 4: N-Acetyl-L-glutamate 5-semialdehyde => N-Acetylornithine. N-Acetylornithine + 2-Oxoglutarate <=> N-Acetyl-L-glutamate 5-semialdehyde + L-Glutamate (R02283, EC 2.6.1.11). Catalysed by acetylornithine/N-succinyldiaminopimelate aminotransferase: JHW45_15400.
Step 5: N-Acetylornithine <=> L-Ornithine. N-Acetylornithine + L-Glutamate <=> L-Ornithine + N-Acetyl-L-glutamate (R02282, EC 2.3.1.35). Catalysed by glutamate N-acetyltransferase / amino-acid N-acetyltransferase: argJ.

[Arginine biosynthesis, ornithine => arginine (module M00844, complete in this genome)]
Step 1: Carbamoyl phosphate + L-Ornithine => L-Citrulline. Carbamoyl phosphate + L-Ornithine <=> Orthophosphate + L-Citrulline (R01398, EC 2.1.3.3). Catalysed by ornithine carbamoyltransferase: argF (JHW45_15390).
Step 2: L-Citrulline + L-Aspartate => N-(L-Arginino)succinate. ATP + L-Citrulline + L-Aspartate <=> AMP + Diphosphate + N-(L-Arginino)succinate (R01954, EC 6.3.4.5). Catalysed by argininosuccinate synthase: JHW45_14655.
Step 3: N-(L-Arginino)succinate => L-Arginine + Fumarate. N-(L-Arginino)succinate <=> Fumarate + L-Arginine (R01086, EC 4.3.2.1). Catalysed by argininosuccinate lyase: argH (JHW45_03290).

[Ornithine-ammonia cycle (module M00978, partly present)]
Step 1: Ammonia => L-Glutamine. ATP + L-Glutamate + Ammonia <=> ADP + Orthophosphate + L-Glutamine (R00253, EC 6.3.1.2). Catalysed by glutamine synthetase: JHW45_05450, glnA (JHW45_05515), JHW45_15070.
Step 2: L-Glutamine => Carbamoyl phosphate. 2 ATP + L-Glutamine + HCO3- + H2O <=> 2 ADP + Orthophosphate + L-Glutamate + Carbamoyl phosphate (R00575, EC 6.3.5.5). Catalysed by carbamoyl-phosphate synthase large subunit: carB (JHW45_02420); carbamoyl-phosphate synthase small subunit: carA (JHW45_04965).
Step 3: Carbamoyl phosphate => L-Citrulline. Reaction R01398 (argF), as in step 1 of module M00844.
Step 4: L-Citrulline => N-(L-Arginino)succinate. Reaction R01954 (JHW45_14655), as in step 2 of module M00844.
Step 5: N-(L-Arginino)succinate => L-Arginine. Reaction R01086 (argH), as in step 3 of module M00844.
Step 6: L-Arginine => CO2 + Ammonia. Reaction R13308. No gene is listed for this step.

[Further reactions]
L-Arginine => L-Ornithine + Urea. L-Arginine + H2O <=> L-Ornithine + Urea (R00551, EC 3.5.3.1). Catalysed by arginase: rocF (JHW45_15430).
L-Glutamate <=> Ammonia. L-Glutamate + NAD+ + H2O <=> 2-Oxoglutarate + Ammonia + NADH + H+ (R00243, EC 1.4.1.3). Catalysed by glutamate dehydrogenase (NAD(P)+): JHW45_03055.
L-Glutamate <=> Ammonia. L-Glutamate + NADP+ + H2O <=> 2-Oxoglutarate + Ammonia + NADPH + H+ (R00248, EC 1.4.1.3, 1.4.1.4). Catalysed by glutamate dehydrogenase (NAD(P)+): JHW45_03055; glutamate dehydrogenase (NADP+): gdhA (JHW45_15830).
L-Glutamine => Ammonia. L-Glutamine + H2O <=> L-Glutamate + Ammonia (R00256, EC 3.5.1.2, 6.3.5.5). Catalysed by glutaminase: JHW45_07500; carbamoyl-phosphate synthase large subunit: carB; carbamoyl-phosphate synthase small subunit: carA; phosphoribosylformylglycinamidine synthase subunit PurQ / glutaminase: purQ (JHW45_13400).
Urea-1-carboxylate => CO2. Urea-1-carboxylate + H2O <=> 2 CO2 + 2 Ammonia (R00005, EC 3.5.1.54). Catalysed by allophanate hydrolase: JHW45_01950.
Urea => Ammonia + HCO3-. Urea + 2 H2O <=> HCO3- + 2 Ammonia (R13420, EC 3.5.1.5). Catalysed by urease subunit alpha: JHW45_00250; urease subunit beta: JHW45_00245; urease subunit gamma: JHW45_00240.
2-Oxoglutarate => L-Glutamate. L-Aspartate + 2-Oxoglutarate <=> Oxaloacetate + L-Glutamate (R00355, EC 2.6.1.1). Catalysed by aspartate aminotransferase: JHW45_12975; aspartate aminotransferase: JHW45_14095.

[Compounds on the reference map, across all species]
CO2; Ammonia; L-Glutamate; 2-Oxoglutarate; L-Aspartate; L-Arginine; L-Glutamine; L-Ornithine; Urea; Fumarate; Carbamoyl phosphate; L-Citrulline; N-Acetylornithine; N-Acetyl-L-glutamate; Urea-1-carboxylate; N-Acetyl-L-glutamate 5-semialdehyde; N-(L-Arginino)succinate; N-Acetyl-L-glutamate 5-phosphate; N-Acetyl-L-citrulline; LysW-L-glutamate; LysW-L-glutamyl 5-phosphate; LysW-L-glutamate 5-semialdehyde; LysW-L-ornithine

[Modules complete in this genome]
Ornithine biosynthesis, glutamate => ornithine (M00028)
Arginine biosynthesis, ornithine => arginine (M00844)

[Related pathways]
Citrate cycle (TCA cycle); Pyrimidine metabolism; Alanine, aspartate and glutamate metabolism; Arginine and proline metabolism; D-Amino acid metabolism; Nitrogen metabolism
